Organism: Gandjariella thermophila. Proteins placed by automatic annotation (unreviewed entries).

Member: apolipoprotein N-acyltransferase (EC 2.3.1.269). Genes: lnt (GTS_01910, A0A4D4J179)
  N-terminal S-1,2-diacyl-sn-glyceryl-L-cysteinyl-[lipoprotein] + a glycerophospholipid = N-acyl-S-1,2-diacyl-sn-glyceryl-L-cysteinyl-[lipoprotein] + a 2-acyl-sn-glycero-3-phospholipid + H(+) [RHEA:48228]

Pathway: lipoprotein biosynthesis (N-acyl transfer) (protein modification) in Gandjariella thermophila.
